Organism: Oryzihumus leptocrescens. Proteins placed by automatic annotation (unreviewed entries).

Sub-pathway: menaquinol from 1,4-dihydroxy-2-naphthoate
Step 1 of 2: 1,4-dihydroxy-2-naphthoate polyprenyltransferase (EC 2.5.1.74). Genes: menA (FB474_3140, A0A542ZMY6)
  an all-trans-polyprenyl diphosphate + 1,4-dihydroxy-2-naphthoate + H(+) = a 2-demethylmenaquinol + CO2 + diphosphate [RHEA:26478]
Step 2 of 2: demethylmenaquinone methyltransferase (EC 2.1.1.163). Genes: menG (FB474_3127, A0A542ZMW8)
  a 2-demethylmenaquinol + S-adenosyl-L-methionine = a menaquinol + S-adenosyl-L-homocysteine + H(+) [RHEA:42640]

Not placed at a step:
Member: o-succinylbenzoate synthase (EC 4.2.1.113). Genes: menC (FB474_3135, A0A542ZN45)
  (1R,6R)-6-hydroxy-2-succinyl-cyclohexa-2,4-diene-1-carboxylate = 2-succinylbenzoate + H2O [RHEA:10196]
Member: 2-succinyl-5-enolpyruvyl-6-hydroxy-3-cyclohexene-1-carboxylic-acid synthase (EC 2.2.1.9). Genes: menD (FB474_3131, A0A542ZMZ6)
  isochorismate + 2-oxoglutarate + H(+) = 5-enolpyruvoyl-6-hydroxy-2-succinyl-cyclohex-3-ene-1-carboxylate + CO2 [RHEA:25593]
Member: 1,4-dihydroxy-2-naphthoyl-CoA synthase (EC 4.1.3.36). Genes: menB (FB474_3136, A0A542ZN43)
  2-succinylbenzoyl-CoA + H(+) = 1,4-dihydroxy-2-naphthoyl-CoA + H2O [RHEA:26562]

Pathway: menaquinone biosynthesis (quinol/quinone metabolism) in Oryzihumus leptocrescens.
